Aminobenzoate degradation - Pseudomonas eucalypticola
KEGG pathway pez00627
Organism: Pseudomonas eucalypticola (Prokaryotes > Bacteria > other Gammaproteobacteria > Pseudomonas)
Projected from a reference pathway through KEGG orthologs, so not all of it need apply to this organism.
Class: Metabolism > Xenobiotics biodegradation and metabolism

## Reactions
4-Hydroxy-3-methoxy-benzaldehyde => Vanillate. 4-Hydroxy-3-methoxy-benzaldehyde + NAD+ + H2O <=> Vanillate + NADH + H+ (R05699, EC 1.2.1.67). Catalysed by vanillin dehydrogenase: HWQ56_17505.
Vanillate => 3,4-Dihydroxybenzoate. Vanillate + Oxygen + NADH + H+ <=> 3,4-Dihydroxybenzoate + NAD+ + H2O + Formaldehyde (R05274, EC 1.14.13.82). Catalysed by vanillate monooxygenase: HWQ56_13535; vanillate monooxygenase ferredoxin subunit: HWQ56_13530.
Links Ferulate and Feruloyl-CoA. Ferulate + CoA + ATP <=> Feruloyl-CoA + Products of ATP breakdown (R05744, EC 6.2.1.34). Catalysed by trans-feruloyl-CoA synthase: HWQ56_17500.
Phenol => 4-Hydroxybenzoate. 4-Hydroxybenzoate <=> Phenol + CO2 (R01238, EC 4.1.1.61). Catalysed by flavin prenyltransferase: HWQ56_25485.
Crotonoyl-CoA => (S)-3-Hydroxybutanoyl-CoA. (S)-3-Hydroxybutanoyl-CoA <=> Crotonoyl-CoA + H2O (R03026, EC 4.2.1.17). Catalysed by enoyl-CoA hydratase: HWQ56_15140, HWQ56_16635.
Thiobenzamide => Thiobenzamide S-oxide. Thiobenzamide + Oxygen + NADPH + H+ <=> Thiobenzamide S-oxide + NADP+ + H2O (R07836, EC 1.14.13.-). Catalysed by monooxygenase: HWQ56_11330.
Thiobenzamide S-oxide => Thiobenzamide S,S-dioxide. Thiobenzamide S-oxide + NADPH + H+ + Oxygen <=> Thiobenzamide S,S-dioxide + NADP+ + H2O (R07837, EC 1.14.13.-). Catalysed by monooxygenase: HWQ56_11330.
Benzonitrile => Benzoate. Benzonitrile + 2 H2O <=> Benzoate + Ammonia (R05591, EC 3.5.5.1). Catalysed by nitrilase: HWQ56_17270.
Benzamide => Benzoate. Benzamide + H2O <=> Benzoate + Ammonia (R05590, EC 3.5.1.4). Catalysed by amidase: HWQ56_04480, HWQ56_16700, HWQ56_18425, HWQ56_19970.
2-Pyrone-4,6-dicarboxylate => (1E)-4-Oxobut-1-ene-1,2,4-tricarboxylate. 2-Pyrone-4,6-dicarboxylate + H2O <=> (1E)-4-Oxobut-1-ene-1,2,4-tricarboxylate (R04277, EC 3.1.1.57). Catalysed by 2-pyrone-4,6-dicarboxylate lactonase: HWQ56_16715.
Gallate => (1E)-4-Oxobut-1-ene-1,2,4-tricarboxylate. Gallate + Oxygen <=> (1E)-4-Oxobut-1-ene-1,2,4-tricarboxylate (R09565, EC 1.13.11.57). Catalysed by gallate dioxygenase: HWQ56_20110.
5,5'-Dehydrodivanillate => 2,2',3-Trihydroxy-3'-methoxy-5,5'-dicarboxybiphenyl. 5,5'-Dehydrodivanillate + Oxygen + NADPH + H+ <=> 2,2',3-Trihydroxy-3'-methoxy-5,5'-dicarboxybiphenyl + NADP+ + H2O + Formaldehyde (R09275). Catalysed by 5,5'-dehydrodivanillate O-demethylase oxygenase subunit: HWQ56_13590.

## Other genes on the map
HWQ56_17510: p-hydroxycinnamoyl CoA hydratase/lyase [K18383; EC 4.1.2.61]

## Compounds on the reference map, across all species
Catechol; Anthranilate; Phenol; 4-Hydroxybenzoate; Benzoate; 2,3-Dihydroxybenzoate; 3,4-Dihydroxybenzoate; Benzaldehyde; Aniline; p-Benzoquinone; Benzoyl-CoA; Hydroquinone; 4-Aminobenzoate; 3-Hydroxyanthranilate; 4-Hydroxybenzaldehyde; 4-Hydroxy-3-methoxy-benzaldehyde; 4-Nitrophenol; Crotonoyl-CoA; 1,2,3-Trihydroxybenzene; (S)-3-Hydroxybutanoyl-CoA; Gallate; o-Methoxyphenol; (R)-Mandelate; (S)-Mandelate; 2-Aminophenol; alpha-Oxo-benzeneacetic acid; Phloroglucinol; 2-Maleylacetate; 4-Nitrocatechol; Anthraniloyl-CoA; 4-Hydroxyaniline; Hydroxylaminobenzene; Phenolic phosphate; Benzene-1,2,4-triol; 4-Hydroxybenzoyl-CoA; (S)-4-Hydroxymandelate; 4-Nitrophenyl phosphate; 4-Hydroxyphenylglyoxylate; 2-Pyrone-4,6-dicarboxylate; 2-Aminomuconate semialdehyde; (1E)-4-Oxobut-1-ene-1,2,4-tricarboxylate; 4-Carboxy-2-hydroxymuconate semialdehyde; 2-Amino-5-oxocyclohex-1-enecarbonyl-CoA; 3-O-Methylgallate; Benzoyl phosphate; Vanillyl alcohol; 4-Aminobenzenesulfonate; Terephthalate; Parathion; Aminoparathion; Paraoxon; Diethylthiophosphoric acid; Diethylphosphoric acid; Vanillate; 4-Carboxy-4'-sulfoazobenzene; 4-Sulfocatechol; 3-Sulfomuconate; 4-Sulfolactone; Dihydrophloroglucinol; Nitrobenzene; Nitrosobenzene; 2-Hydroxy-1,4-benzoquinone; (R)-Mandelamide; 1,4-Cyclohexanedione; Benzonitrile; Benzamide; Syringic acid; 3-Nitrophenol; 3-Hydroxyaminophenol; Aminohydroquinone; Phenylboronic acid; o-Nitrobenzoate; o-Hydroxylaminobenzoate; Cyclopropanecarboxylate; Cyclopropanecarboxyl-CoA; 3-Hydroxy-5-oxohexanoate; 3-Hydroxy-5-oxohexanoyl-CoA; Thiobenzamide; Thiobenzamide S-oxide; Thiobenzamide S,S-dioxide; 5-Carboxyvanillic acid; 4-Carboxy-2-hydroxy-6-methoxy-6-oxohexa-2,4-dienoate; 5,5'-Dehydrodivanillate; 2,2',3-Trihydroxy-3'-methoxy-5,5'-dicarboxybiphenyl; 4-[2-(5-Carboxy-2-hydroxy-3-methoxyphenyl)-2-oxoethylidene]-2-hydroxy-2-pentenedioate; 4-Aminocatechol; 4-Nitrobenzoate; 4-Hydroxylaminobenzoate

## Related pathways
Benzoate degradation; Tryptophan metabolism
